# Exopolysaccharide biosynthesis - Thomasclavelia ramosa
KEGG pathway erm00543
Organism: Thomasclavelia ramosa (Prokaryotes > Bacteria > other Bacillota > Thomasclavelia)
Derived from the reference map by orthology, which does not show that the pathway is active here.
Class: Metabolism > Glycan biosynthesis and metabolism

[Genes]
- EYR00_12115: undecaprenyl/decaprenyl-phosphate alpha-N-acetylglucosaminyl 1-phosphate transferase [K02851; EC 2.7.8.33, 2.7.8.35]
- cysE (EYR00_04095): serine O-acetyltransferase [K00640; EC 2.3.1.30]
